# miR-760-3p (seed GGCUCUG)

Organism: Mus musculus
Source: TargetScanHuman 8.0
Method: default predictions from seed matches in 3' UTRs; a lower score predicts stronger repression; sites lie in this species' sequence aligned to the human 3' UTR, and genes are matched by the human symbol

Members: mmu-miR-7239-3p UGGCUCUGUCAGGCAGGUAG; mmu-miR-760-3p CGGCUCUGGGUCUGUGGGGA

Cumulative weighted context++ score -0.4 or lower (78):
H2ac25 H2ac4 Poc1a Slc25a34 RPL36A-HNRNPH2 Git1 Sec24c Ddx11 AC068987.1 Ppp1r18 H2ac8 Zkscan14 HIST2H2AA3 H2bc6 Sh2d4a H2bc7 H1f4 Haus5 Cdk5r1 Ebf2 Ube2l6 Clk3 Retreg3 Endou HIST3H3
Rab27a H2bc13 Ccdc74a HIST2H3C HIST2H2AA4 Tnip1 ISY1-RAB43 Clpp Atp2b2 H3c2 Gprc5c Nedd8 H1f3 H2ac7 HIST2H3D Phospho1 Btn2a2 Bet1l Rassf1 H2bc14 Hibadh Usp54 Dnajc4 Hrk H2bc9
Wdr59 H2af-ps2 Bmal1 H2ac15 Pom121 Phf20 Gmeb2 Col9a2 Fam222b Atxn1l C14orf79 DNAH10OS Heyl H2ac1 Myo18b Scyl1 Cdr2l Trp73 Mtfr1l Sncb HIST1H2AM HIST1H3J HIST2H3A Enkd1 H1f5
H3c4 Fam170b Cend1

Score from -0.4 to -0.2 (102):
Tsc22d3 Dbndd2 Hbegf Kcna6 Gdi2 Rasl10b Elovl6 H2bc26 Tmem79 Psmf1 Zswim6 Pip4k2c Slc6a1 Tnni1 Nrg2 Dgkg Epb41l3 Tsku Gabpb2 Hnrnpa1 Npas1 Qtman Sema5b Kif18b 6430548M08Rik
Akap3 Ngfr Rbp2 Ap3s2 C15orf38-AP3S2 Snx21 Fbxl3 Rnps1 Zdhhc9 Arhgef4 Traf4 Bmper Fgd4 C16orf54 Fshr Cyb5r1 Klf12 C2orf72 Rpp14 Add2 Usp8 Snx1 Sptbn2 Fgf23 Polr3e
Gpr3 Mier2 C6orf223 Wasf2 Syngr3 Mpig6b Smarce1 H3c7 Pip4k2b D630045J12Rik Sptbn4 Kcnk5 Golga7 Piga Nras Maged1 Rab3d Chit1 Necap1 Anp32b Psme3 H3c10 Ubiad1 C19orf25 Sema5a
Cyb5b Shisa4 Iffo2 Fam107b Crtc2 Grk5 Slc20a1 Snn Kmt2d Ankrd11 Dtx4 Pygo2 Plcd4 Phldb1 Tmem184b P3h2 Gsdma Slco3a1 Pfkfb3 Foxj3 Msi1 Plekha6 Gpr37l1 Shmt2 H3c3
Map2k1 Eif1

Score weaker than -0.2, or not scored (185):
Purb, Adcyap1r1, Cdk6, Nlrc5, Maneal, St8sia2, Igdcc3, Slc7a6, Naa50, Lsamp, Smtnl2, Cops7b, Ldb1, Hmgcr, Atad2b, Rad51d, Kdm4a, Lifr, Klhl21, Ets1, Esrra, Klc2, Sp8, Rbm19, H3c11,
Pskh1, ZNF395, Vcf1, Cdh6, Col12a1, Strbp, Dgki, Nacc1, Pogk, Krt32, Szt2, Fam131a, Tmem65, Lpp, Erp44, H2ac11, Ubn1, Ensa, Chst11, Psd3, Prr14l, Rnf19b, Hspa12a, Lyrm4, Slc27a4,
H13, Mtmr2, H2ac12, C4orf19, H2bc8, Rax, Samd4b, Nucleolin, Cep72, Cdx2, Lmnb2, Rps6ka3, H3c1, Gatad2b, Fads3, Il1rapl1, Oprl1, Ncor1, Dhdds, Fhip2b, HIST1H2BO, H2ac13, Kpna4, Clcn5, Rmnd5a,
Relch, RP11-366L20.2, Clcn2, Sdc3, Nfib, Rnf217, Gramd1b, Gjc1, Csnk2a1, Pard6b, Adgrb1, Rffl, Nap1l1, Dele1, H1f2, Zfp641, Sesn3, Bclaf1, Ociad2, Bcl2l2, Nnmt, Sp2, Pum1, H3c6, Rab43,
Syt2, Slc34a2, Fgf1, Fbn1, Hnrnpul1, Tbc1d20, Zfp609, Rybp, Gpr153, H3c8, Plekho1, Insr, Nptxr, Smg6, Szrd1, Foxc2, Phb2, Abhd15, Zbtb16, Cd248, Raver1, Kif5a, Chd8, Aup1, Nufip2,
Map3k11, Prom2, Eif5, Tbc1d24, Abca1, Rnf115, Rbfox2, Cbx5, Kcnmb4, Nxph3, Ankfy1, St6galnac6, Camk2g, Dennd2b, Ubxn7, Pak3, Fzd5, Pabpc1l2b, Cdca7l, Bzw1, Clasp1, Smg1, Tsc22d2, Pde2a, RAD51L3-RFFL,
Ttll4, Ikzf3, Hars1, Hspd1, Prkab2, Scrt1, Fmnl3, Prelp, Rnf11, Wdr37, Spry3, Itga9, Tomm40l, Il13ra1, Pdha1, Pacs2, Cfap263, Ankrd52, Lhfpl4, Prim2, Stx6, Scn8a, Mgat5, Senp2, Sft2d2,
Acvr1b, Fbxl20, Thra, Ubn2, Ywhaz, Cntnap2, Mex3a, Kcnc4, Plch2, KIAA1549L
